Pathway: Histidine metabolism - Endozoicomonas montiporae
KEGG pathway emp00340
Organism: Endozoicomonas montiporae (Prokaryotes > Bacteria > other Gammaproteobacteria > Endozoicomonas)
Projected from a reference pathway through KEGG orthologs, so not all of it need apply to this organism.
Class: Metabolism > Amino acid metabolism

## Histidine biosynthesis, PRPP => histidine (module M00026, complete in this genome)
Step 1: 5-Phospho-alpha-D-ribose 1-diphosphate <=> 1-(5-Phospho-D-ribosyl)-ATP. 1-(5-Phospho-D-ribosyl)-ATP + Diphosphate <=> ATP + 5-Phospho-alpha-D-ribose 1-diphosphate (R01071, EC 2.4.2.17). Catalysed by ATP phosphoribosyltransferase: his1 (EZMO1_4105); ATP phosphoribosyltransferase regulatory subunit: hisZ (EZMO1_0502).
Step 2: 1-(5-Phospho-D-ribosyl)-ATP => Phosphoribosyl-AMP. 1-(5-Phospho-D-ribosyl)-ATP + H2O <=> Phosphoribosyl-AMP + Diphosphate (R04035, EC 3.6.1.31). Catalysed by phosphoribosyl-ATP pyrophosphohydrolase: hisE (EZMO1_3951).
Step 3: Phosphoribosyl-AMP => 5-(5-Phospho-D-ribosylaminoformimino)-1-(5-phosphoribosyl)-imidazole-4-carboxamide. Phosphoribosyl-AMP + H2O <=> 5-(5-Phospho-D-ribosylaminoformimino)-1-(5-phosphoribosyl)-imidazole-4-carboxamide (R04037, EC 3.5.4.19). Catalysed by phosphoribosyl-AMP cyclohydrolase: hisI (EZMO1_3952).
Step 4: 5-(5-Phospho-D-ribosylaminoformimino)-1-(5-phosphoribosyl)-imidazole-4-carboxamide <=> N-(5'-Phospho-D-1'-ribulosylformimino)-5-amino-1-(5''-phospho-D-ribosyl)-4-imidazolecarboxamide (R04640, EC 5.3.1.16). Catalysed by phosphoribosylformimino-5-aminoimidazole carboxamide ribotide isomerase: hisA (EZMO1_1099).
Step 5: N-(5'-Phospho-D-1'-ribulosylformimino)-5-amino-1-(5''-phospho-D-ribosyl)-4-imidazolecarboxamide => D-erythro-1-(Imidazol-4-yl)glycerol 3-phosphate. N-(5'-Phospho-D-1'-ribulosylformimino)-5-amino-1-(5''-phospho-D-ribosyl)-4-imidazolecarboxamide + L-Glutamine <=> D-erythro-1-(Imidazol-4-yl)glycerol 3-phosphate + 1-(5'-Phosphoribosyl)-5-amino-4-imidazolecarboxamide + L-Glutamate (R04558, EC 4.3.2.10). Catalysed by imidazole glycerol-phosphate synthase subunit HisF: hisF (EZMO1_4878); imidazole glycerol-phosphate synthase subunit HisH: hisH (EZMO1_4880).
Step 6: D-erythro-1-(Imidazol-4-yl)glycerol 3-phosphate => 3-(Imidazol-4-yl)-2-oxopropyl phosphate. D-erythro-1-(Imidazol-4-yl)glycerol 3-phosphate <=> 3-(Imidazol-4-yl)-2-oxopropyl phosphate + H2O (R03457, EC 4.2.1.19). Catalysed by imidazoleglycerol-phosphate dehydratase: hisB (EZMO1_4881).
Step 7: 3-(Imidazol-4-yl)-2-oxopropyl phosphate <=> L-Histidinol phosphate. L-Histidinol phosphate + 2-Oxoglutarate <=> 3-(Imidazol-4-yl)-2-oxopropyl phosphate + L-Glutamate (R03243, EC 2.6.1.9). Catalysed by histidinol-phosphate aminotransferase: hisC1 (EZMO1_2733), hisC2 (EZMO1_4612).
Step 8: L-Histidinol phosphate => L-Histidinol. Reaction R03013. No gene is listed for this step.
Step 9: L-Histidinol => L-Histidinal. L-Histidinol + NAD+ <=> L-Histidinal + NADH + H+ (R03012, EC 1.1.1.23). Catalysed by histidinol dehydrogenase: hisD (EZMO1_4104).
Step 10: L-Histidinal => L-Histidine. L-Histidinal + H2O + NAD+ <=> L-Histidine + NADH + H+ (R01163, EC 1.1.1.23). Catalysed by histidinol dehydrogenase: hisD.

## Histidine degradation, histidine => N-formiminoglutamate => glutamate (module M00045, partly present)
Step 1: L-Histidine => Urocanate. L-Histidine <=> Urocanate + Ammonia (R01168, EC 4.3.1.3). Catalysed by histidine ammonia-lyase: hutH (EZMO1_1631).
Step 2: Urocanate => 4-Imidazolone-5-propanoate. 4-Imidazolone-5-propanoate <=> Urocanate + H2O (R02914, EC 4.2.1.49). Catalysed by urocanate hydratase: hutU (EZMO1_1632).
Step 3: 4-Imidazolone-5-propanoate => N-Formimino-L-glutamate. 4-Imidazolone-5-propanoate + H2O <=> N-Formimino-L-glutamate (R02288, EC 3.5.2.7). Catalysed by imidazolonepropionase: hutI (EZMO1_1634).
Step 4: N-Formimino-L-glutamate => N-Formyl-L-glutamate. Reaction R02286. No gene is listed for this step.
Step 5: N-Formyl-L-glutamate => L-Glutamate. Reaction R00525. No gene is listed for this step.

## Further reactions
L-Glutamate + L-Cysteine => gamma-L-Glutamyl-L-cysteine. ATP + L-Glutamate + L-Cysteine <=> ADP + Orthophosphate + gamma-L-Glutamyl-L-cysteine (R00894, EC 6.3.2.2). Catalysed by glutamate---cysteine ligase: gshA (EZMO1_0404).

## Modules complete in this genome
Histidine biosynthesis, PRPP => histidine (M00026)
